Target: Cerk
Organism: Mus musculus (translated from human by orthology)
Evidence: text mining, prediction, high-throughput screens or automatic expansion of pathway diagrams; not curated as such by hand
Identifier: Q8K4Q7
Protein name: Ceramide kinase

Text-mined or predicted regulation:
1. Nr2f1 induces transcription of Cerk [ExTRI; PMID 19903244]
2. Rara (Retinoic acid receptor alpha) induces transcription of Cerk [ExTRI; PMID 19903244]
3. Transcription factors without a cited paper, each regulates transcription of Cerk: Bcl6, Bhlhe22, Clock, Snapc4, Twist1 [ReMap, DoRothEA confidence D]; Bmal1 [ARACNe-GTEx, ReMap, DoRothEA confidence C]; Cebpa, Ctcf, Egr1, Esr1, Foxa1, Gata3, Hnf4a, Mitf, Sox2, Stat1, Tal1, Tfap2c [PAZAR, DoRothEA confidence D]